Cysteine and methionine metabolism in Candidatus Blochmanniella vafra str. BVAF
Subsystem of KBase model GCF_000185985.2, a genome-scale metabolic model of Candidatus Blochmanniella vafra str. BVAF. It holds 9 reactions and 7 genes.
The model file names no subsystems; reactions are grouped by the subsystem or pathway that their identifiers have in BiGG, VMH, KEGG or MetaCyc, so a group may be only a fragment of its pathway.

1. acetyl-CoA:L-serine O-acetyltransferase (rxn00423_c0), EC 2.3.1.30
   Acetyl-CoA + L-Serine → CoA + O-Acetyl-L-serine  (cytosol)
   Genes: BVAF_RS03005

2. O3-acetyl-L-serine:hydrogen-sulfide 2-amino-2-carboxyethyltransferase (rxn00649_c0), EC 2.5.1.47, 2.5.1.65
   H2S + O-Acetyl-L-serine → Acetate + L-Cysteine  (cytosol)
   Genes: BVAF_RS02520

3. O-Acetyl-L-homoserine succinate-lyase (adding cysteine) (rxn02302_c0), EC 2.5.1.48
   L-Cysteine + O-Acetyl-L-homoserine ⇌ Acetate + H+ + Cystathionine  (cytosol)
   Genes: BVAF_RS02980

4. L-Cysteine hydrogen-sulfide-lyase (deaminating; pyruvate-forming) (rxn00566_c0), EC 4.1.99.1, 4.4.1.1, 4.4.1.28
   H2O + L-Cysteine → NH3 + Pyruvate + H+ + H2S  (cytosol)
   Genes: BVAF_RS00325

5. 5-Methyltetrahydropteroyltri-L-glutamate:L-homocysteine S-methyltransferase (rxn03052_c0), EC 2.1.1.14
   Homocysteine + 5-Methyltetrahydropteroyltri-L-glutamate ⇌ L-Methionine + Tetrahydropteroyltri-L-glutamate  (cytosol)
   Genes: BVAF_RS03100

6. ATP:L-methionine S-adenosyltransferase (rxn00126_c0), EC 2.5.1.6
   H2O + ATP + L-Methionine → Phosphate + PPi + S-Adenosyl-L-methionine + H+  (cytosol)
   Genes: BVAF_RS01250

7. Succinyl-CoA:L-homoserine O-succinyltransferase (rxn01304_c0), EC 2.3.1.46
   Succinyl-CoA + L-Homoserine → CoA + O-Succinyl-L-homoserine  (cytosol)
   Genes: BVAF_RS03120

8. O-Succinyl-L-homoserine succinate-lyase (deaminating; 2-oxobutanoate-forming) (rxn00740_c0), EC 2.5.1.48, 4.3.1.-
   H2O + O-Succinyl-L-homoserine → NH3 + Succinate + H+ + 2-Oxobutyrate  (cytosol)
   Genes: BVAF_RS02980

9. 5-Methyltetrahydrofolate:L-homocysteine S-methyltransferase (rxn00693_c0), EC 2.1.1.13
   Homocysteine + 5-Methyltetrahydrofolate → L-Methionine + Tetrahydrofolate  (cytosol)

Genes: BVAF_RS03005, BVAF_RS02520, BVAF_RS03100, BVAF_RS00325, BVAF_RS01250, BVAF_RS02980, BVAF_RS03120